MapMan bin: Amino acid metabolism > biosynthesis > aspartate family > aspartate-derived amino acids > isoleucine > acetolactate synthase complex
Species: Arabidopsis thaliana
Database: MapMan bin assignment (PLAZA 5.0)
Identifier: 4.1.2.2.8.3
Parent bin: Amino acid metabolism > biosynthesis > aspartate family > aspartate-derived amino acids > isoleucine
Child terms with annotated genes: Amino acid metabolism > biosynthesis > aspartate family > aspartate-derived amino acids > isoleucine > acetolactate synthase complex > catalytic subunit (1); Amino acid metabolism > biosynthesis > aspartate family > aspartate-derived amino acids > isoleucine > acetolactate synthase complex > regulatory subunit (2)

Amino acid metabolism > biosynthesis > aspartate family > aspartate-derived amino acids > isoleucine > acetolactate synthase complex > catalytic subunit (1):
CSR1

Amino acid metabolism > biosynthesis > aspartate family > aspartate-derived amino acids > isoleucine > acetolactate synthase complex > regulatory subunit (2):
AT2G31810 VAT1
